Organism: Davidia involucrata
Source: MapMan bin assignment (PLAZA 5.0)

Genes assigned to this bin (6):
Dinv19084, Dinv19724, Dinv19726, Dinv19727, Dinv31904, Dinv33028

MapMan bin: Redox homeostasis > glutathione-based redox regulation > glutathione S-transferase activities > class phi glutathione S-transferase
Identifier: 10.3.3.4
Parent bin: Redox homeostasis > glutathione-based redox regulation > glutathione S-transferase activities
